UDP-N-acetyl-alpha-D-glucosamine biosynthesis in Pyramidobacter porci

Class: Nucleotide-sugar biosynthesis. Proteins placed by automatic annotation (unreviewed entries).

Sub-pathway: UDP-N-acetyl-alpha-D-glucosamine from N-acetyl-alpha-D-glucosamine 1-phosphate
Step 1 of 1: UDP-N-acetylglucosamine diphosphorylase (EC 2.7.7.23); glucosamine-1-phosphate N-acetyltransferase (EC 2.3.1.157). Genes: glmU (FYJ74_01435, A0A6L5Y9P3)
  N-acetyl-alpha-D-glucosamine 1-phosphate + UTP + H(+) = UDP-N-acetyl-alpha-D-glucosamine + diphosphate [RHEA:13509]
  alpha-D-glucosamine 1-phosphate + acetyl-CoA = N-acetyl-alpha-D-glucosamine 1-phosphate + CoA + H(+) [RHEA:13725]
